Organism: Lactuca sativa
Source: MapMan bin assignment (PLAZA 5.0)

Sulfate transporter (17):
Lsat_1_v5_gn_1_34940, Lsat_1_v5_gn_1_4160, Lsat_1_v5_gn_4_103621, Lsat_1_v5_gn_4_13981, Lsat_1_v5_gn_4_159660, Lsat_1_v5_gn_5_100940, Lsat_1_v5_gn_5_100980, Lsat_1_v5_gn_5_165501, Lsat_1_v5_gn_7_81260, Lsat_1_v5_gn_7_81360, Lsat_1_v5_gn_8_17320, Lsat_1_v5_gn_9_44441, Lsat_1_v5_gn_9_44560, Lsat_1_v5_gn_9_44640, Lsat_1_v5_gn_9_6000, Lsat_1_v5_gn_9_6020, Lsat_1_v5_gn_9_66481

Molybdate transporter (2):
Lsat_1_v5_gn_4_66500, Lsat_1_v5_gn_4_103980

MapMan bin: Solute transport > carrier-mediated transport > APC superfamily > SulP family
Identifier: 24.2.3.1
Parent bin: Solute transport > carrier-mediated transport > APC superfamily
Child terms with annotated genes: Solute transport > carrier-mediated transport > APC superfamily > SulP family > sulfate transporter (SULTR) (17); Solute transport > carrier-mediated transport > APC superfamily > SulP family > molybdate transporter (MOT) (2)
